A KEGG organism pathway
Organism: Porphyromonas somerae (Prokaryotes > Bacteria > Bacteroidota > Porphyromonas)
Derived from the reference map by orthology, which does not show that the pathway is active here.

Reaction sequence 1:
1. D-Glucose 1-phosphate => dTDP-glucose. dTTP + D-Glucose 1-phosphate <=> Diphosphate + dTDP-glucose (R02328, EC 2.7.7.24). Catalysed by glucose-1-phosphate thymidylyltransferase: rmlA (CE91St14_11260).
2. dTDP-glucose => dTDP-4-oxo-6-deoxy-D-glucose. dTDP-glucose <=> dTDP-4-oxo-6-deoxy-D-glucose + H2O (R06513, EC 4.2.1.46). Catalysed by dTDP-glucose 4,6-dehydratase: CE91St14_04140.
3. dTDP-4-oxo-6-deoxy-D-glucose <=> dTDP-4-dehydro-beta-L-rhamnose (R06514, EC 5.1.3.13). Catalysed by dTDP-4-dehydrorhamnose 3,5-epimerase: CE91St14_04050.
4. dTDP-4-dehydro-beta-L-rhamnose => dTDP-L-rhamnose. dTDP-L-rhamnose + NADP+ <=> dTDP-4-dehydro-beta-L-rhamnose + NADPH + H+ (R02777, EC 1.1.1.133). Catalysed by dTDP-4-dehydrorhamnose reductase: CE91St14_16330.

Further reactions:
* D-Glucose 1-phosphate <=> D-Glucose 6-phosphate (R08639, EC 5.4.2.2). Catalysed by phosphoglucomutase: CE91St14_00050.
* D-Glucose => D-Glucose 6-phosphate. ATP + D-Glucose <=> ADP + D-Glucose 6-phosphate (R00299, EC 2.7.1.2). Catalysed by glucokinase: CE91St14_19390.

Compounds on the reference map, across all species:
D-Glucose; D-Glucose 6-phosphate; D-Glucose 1-phosphate; myo-Inositol; Streptomycin; dTDP-4-dehydro-beta-L-rhamnose; 2,4,6/3,5-Pentahydroxycyclohexanone; dTDP-glucose; Streptidine 6-phosphate; Streptomycin 6-phosphate; 1-Amino-1-deoxy-scyllo-inositol; Dihydrostreptomycin 6-phosphate; 1-Amino-1-deoxy-scyllo-inositol 4-phosphate; 1-Guanidino-1-deoxy-scyllo-inositol 4-phosphate; 1D-1-Guanidino-3-amino-1,3-dideoxy-scyllo-inositol; dTDP-L-rhamnose; dTDP-L-dihydrostreptose; 1D-myo-Inositol 3-phosphate; 1-Guanidino-1-deoxy-scyllo-inositol; 1D-1-Guanidino-1-deoxy-3-dehydro-scyllo-inositol; O-(1->4)-alpha-L-Dihydrostreptosyl-streptidine 6-phosphate; NDP-N-methyl-L-glucosamine; N1-Amidinostreptamine 6-phosphate; dTDP-4-oxo-6-deoxy-D-glucose

Name of this pathway: Streptomycin biosynthesis - Porphyromonas somerae
KEGG pathway psoe00521
Class: Metabolism > Biosynthesis of other secondary metabolites

Streptomycin is an aminocyclitol-aminoglycoside antibiotic produced by Streptomyces griseus. Streptomycin consists of aminocyclitol (streptidine), 6-deoxyhexose (streptose), and N-methyl-L-glucosamine moieties, which are formed by independent biosynthetic pathways. All of the moieties are derived from D-glucose. The streptidine moiety is synthesized via myo-inositol, which is then oxidized at C-1 and transaminated to give scyllo-inosamine. After phosphorylation, the compound is transamidinated by arginine. The same procedure is repeated at the C-3 position. The streptose moiety is made from D-glucose via a dTDP-glucose pathway. The exact biosynthetic route for the N-methyl-L-glucosamine moiety is unknown, though the biosynthetic gene cluster have been proposed.

Modules complete in this genome:
* dTDP-L-Rha biosynthesis, Glc-1P => dTDP-L-Rha (M00793)

Related pathways:
* Polyketide sugar unit biosynthesis
